Organism: Pseudomonas fildesensis. Proteins placed by automatic annotation (unreviewed entries).

Sub-pathway: betaine from betaine aldehyde
Step 1 of 1: betaine-aldehyde dehydrogenase (EC 1.2.1.8); choline dehydrogenase (EC 1.1.99.1). Genes: betA (ACR52_07175, A0A0J8G5D7)
  betaine aldehyde + NAD(+) + H2O = glycine betaine + NADH + 2 H(+) [RHEA:15305]
  choline + A = betaine aldehyde + AH2 [RHEA:17433]
Step 1 of 1: betaine-aldehyde dehydrogenase (EC 1.2.1.8). Genes: betB (ACR52_07170, A0A0J8G5X8)
  betaine aldehyde + NAD(+) + H2O = glycine betaine + NADH + 2 H(+) [RHEA:15305]
  betaine aldehyde + NADP(+) + H2O = glycine betaine + NADPH + 2 H(+) [RHEA:30067]

Not placed at a step:
Other members. Genes: betI (ACR52_07165, A0A0J8G0X1)

Pathway: betaine biosynthesis via choline pathway (amine and polyamine biosynthesis) in Pseudomonas fildesensis.
